Ribosome 50S subunit in Polycladomyces abyssicola JIR-001

Genome GCF_018326425.1 (Bacilli); 32 of 33 orthologous groups present.

- RplA, Ribosomal protein L1 (COG0081): KI215_RS00855 (WP_212773778.1, 232 aa)
- RplB, Ribosomal protein L2 (COG0090): KI215_RS00930 (WP_205494154.1, 276 aa)
- RplC, Ribosomal protein L3 (COG0087): KI215_RS00915 (WP_212773788.1, 208 aa)
- RplD, Ribosomal protein L4 (COG0088): KI215_RS00920 (WP_212773789.1, 208 aa)
- RplE, Ribosomal protein L5 (COG0094): KI215_RS00975 (WP_205494186.1, 182 aa)
- RplF, Ribosomal protein L6P/L9E (COG0097): KI215_RS00990 (WP_212773795.1, 178 aa)
- RplI, Ribosomal protein L9 (COG0359): KI215_RS15690 (WP_212773610.1, 148 aa)
- RplJ, Ribosomal protein L10 (COG0244): KI215_RS00860 (WP_205494110.1, 170 aa)
- RplK, Ribosomal protein L11 (COG0080): KI215_RS00850 (WP_212773777.1, 141 aa)
- RplL, Ribosomal protein L7/L12 (COG0222): KI215_RS00865 (WP_212773779.1, 121 aa)
- RplM, Ribosomal protein L13 (COG0102): KI215_RS01085 (WP_205494232.1, 145 aa)
- RplN, Ribosomal protein L14 (COG0093): KI215_RS00965 (WP_212773792.1, 122 aa)
- RplP, Ribosomal protein L16/L10AE (COG0197): KI215_RS00950 (WP_205494172.1, 141 aa)
- RplQ, Ribosomal protein L17 (COG0203): KI215_RS01060 (WP_205494223.1, 129 aa)
- RplR, Ribosomal protein L18 (COG0256): KI215_RS00995 (WP_205494194.1, 122 aa)
- RplS, Ribosomal protein L19 (COG0335): KI215_RS09505 (WP_205492419.1, 115 aa)
- RplT, Ribosomal protein L20 (COG0292): KI215_RS04560 (WP_212774394.1, 119 aa)
- RplU, Ribosomal protein L21 (COG0261): KI215_RS05340 (WP_212774528.1, 103 aa)
- RplV, Ribosomal protein L22 (COG0091): KI215_RS00940 (WP_212773790.1, 110 aa)
- RplW, Ribosomal protein L23 (COG0089): KI215_RS00925 (WP_205494152.1, 95 aa)
- RplX, Ribosomal protein L24 (COG0198): KI215_RS00970 (WP_212773793.1, 126 aa)
- RplY, Ribosomal protein L25 (general stress protein Ctc) (COG1825): KI215_RS00375 (WP_212773691.1, 204 aa)
- RpmA, Ribosomal protein L27 (COG0211): KI215_RS05350 (WP_205495827.1, 98 aa)
- RpmB, Ribosomal protein L28 (COG0227): KI215_RS09680 (WP_212772548.1, 62 aa)
- RpmC, Ribosomal protein L29 (COG0255): KI215_RS00955 (WP_205494174.1, 70 aa)
- RpmD, Ribosomal protein L30/L7E (COG1841): KI215_RS01005 (WP_212773797.1, 62 aa)
- RpmE, Ribosomal protein L31 (COG0254): KI215_RS15205 (WP_212773522.1, 66 aa)
- RpmF, Ribosomal protein L32 (COG0333): KI215_RS09605 (WP_212772534.1, 58 aa)
- RpmG, Ribosomal protein L33 (COG0267): KI215_RS00835 (WP_212773774.1, 49 aa)
- RpmH, Ribosomal protein L34 (COG0230): KI215_RS15830 (WP_205492374.1, 44 aa)
- RpmI, Ribosomal protein L35 (COG0291): KI215_RS04555 (WP_212774393.1, 65 aa)
- RpmJ, Ribosomal protein L36 (COG0257): KI215_RS01040 (WP_003322638.1, 37 aa)
Not found in this genome: RplO (COG0200)
